Organism: Setaria italica
Source: MapMan bin assignment (PLAZA 5.0)

Genes assigned to this bin (1):
- Seita.3G177700

MapMan bin: Coenzyme metabolism > tetrahydrofolate metabolism > gamma-glutamyl hydrolase (GGH)
Identifier: 7.5.8
Parent bin: Coenzyme metabolism > tetrahydrofolate metabolism
